Organism: Glycine soja

Inferred computationally, by protein orthology, from the curated rice pathway; names of forms and residue numbers follow that pathway's proteins.

Steps:

(1) ent-sandaracopimaradiene synthase
ent-copalyl diphosphate -> ent-sandaracopimaradiene + PPi
Takes place in: plastid stroma
Catalyst: LOC114422065, carbon-oxygen lyase activity, acting on phosphates (EC 4.2.3)
Where:
  ent-copalyl diphosphate = 5beta,9alpha,10alpha-labda-8(20),13-dien-15-yl diphosphate
  ent-sandaracopimaradiene = ent-sandaracopimara-8(14),15-diene

Participating genes (1): LOC114422065

Name of the pathway: Oryzalexin A-F biosynthesis
Plant Reactome R-GSO-1119371; GO: diterpene phytoalexin biosynthetic process (GO:0051502)

Part of: Secondary metabolism